Organism: Dioscorea dumetorum
Source: MapMan bin assignment (PLAZA 5.0)

Component (3):
DDU102G0013 DDU195G0003 DDU224G0001

Component (2):
DDU679G0017 DDU693G0346

Component (2):
DDU810G0006, DDU500G0427

Component (1):
DDU066G0018

Component (2):
DDU852G0005 DDU879G0363

Component (1):
DDU689G0123

Component (2):
DDU739G0350, DDU269G0026

MapMan bin: Protein homeostasis > ubiquitin-proteasome system > 26S proteasome > 20S core particle > beta-type components
Identifier: 19.2.5.1.2
Parent bin: Protein homeostasis > ubiquitin-proteasome system > 26S proteasome > 20S core particle
Child terms with annotated genes: Protein homeostasis > ubiquitin-proteasome system > 26S proteasome > 20S core particle > beta-type components > component beta type-1 (3); Protein homeostasis > ubiquitin-proteasome system > 26S proteasome > 20S core particle > beta-type components > component beta type-2 (2); Protein homeostasis > ubiquitin-proteasome system > 26S proteasome > 20S core particle > beta-type components > component beta type-3 (2); Protein homeostasis > ubiquitin-proteasome system > 26S proteasome > 20S core particle > beta-type components > component beta type-4 (1); Protein homeostasis > ubiquitin-proteasome system > 26S proteasome > 20S core particle > beta-type components > component beta type-5 (2); Protein homeostasis > ubiquitin-proteasome system > 26S proteasome > 20S core particle > beta-type components > component beta type-6 (1); Protein homeostasis > ubiquitin-proteasome system > 26S proteasome > 20S core particle > beta-type components > component beta type-7 (2)
